# Chromatin organisation > DNA methylation > RNA-directed DNA methylation (RdDM) pathway > endoribonuclease (DCL3)

Organism: Saccharum spontaneum
Source: MapMan bin assignment (PLAZA 5.0)

Genes assigned to this bin (5):
Sspon.01G0019860-1A, Sspon.01G0019860-1P, Sspon.01G0019860-2B, Sspon.01G0019860-3C, Sspon.01G0019860-4D

Identifier: 12.5.1.8
Parent bin: Chromatin organisation > DNA methylation > RNA-directed DNA methylation (RdDM) pathway
